Amino sugar and nucleotide sugar metabolism in Candida dubliniensis (strain CD36 / ATCC MYA-646 / CBS 7987 / NCPF 3949 / NRRL Y-17841)
Subsystem of Path2Models BMID000000140230, a genome-scale metabolic model of Candida dubliniensis (strain CD36 / ATCC MYA-646 / CBS 7987 / NCPF 3949 / NRRL Y-17841). It holds 29 reactions and 35 genes.
The model assigns no subsystems; reactions are grouped by the KEGG pathway of their KEGG reaction, so a group may be only a fragment of its pathway. Arrows are two-way because the pipeline did not curate directions.

reaction | equation | compartment | EC | gene rule | PMID
MNXR55998_i: UDP-glucose 4-epimerase | UDP-D-glucose(2-) ⇌ UDP-alpha-D-galactose | intracellular | 5.1.3.2 | GAL10 | -
MNXR56013_i: UDP-glucose:alpha-D-galactose-1-phosphate uridylyltransferase | alpha-D-galactose 1-phosphate(2-) + UDP-D-glucose(2-) ⇌ alpha-D-glucose 1-phosphate(2-) + UDP-alpha-D-galactose | intracellular | 2.7.7.12 | GAL7 | -
MNXR34277_i: alpha-D-Glucose 1-phosphate 1,6-phosphomutase | alpha-D-glucose 6-phosphate(2-) ⇌ alpha-D-glucose 1-phosphate(2-) | intracellular | 5.4.2.10, 5.4.2.2, 5.4.2.5, 5.4.2.6, 5.4.2.8 | PGM2 or CD36_87400 | -
MNXR37123_i: UTP:alpha-D-glucose-1-phosphate uridylyltransferase | H(+) + diphosphate(3-) + UDP-D-glucose(2-) ⇌ H(+) + UTP (3-) + alpha-D-glucose 1-phosphate(2-) | intracellular | 2.7.7.9 | UGP1 | -
MNXR5200_i: UTP:N-acetyl-alpha-D-glucosamine-1-phosphate uridylyltransferase | H(+) + diphosphate(3-) + UDP-N-acetyl-alpha-D-glucosamine(2-) ⇌ H(+) + UTP (3-) + N-acetyl-alpha-D-glucosamine 1-phosphate(2-) | intracellular | 2.7.7.23 | UAP1 | -
MNXR377_i: N-Acetyl-D-glucosamine 1-phosphate 1,6-phosphomutase | N-acetyl-D-glucosamine 6-phosphate ⇌ N-acetyl-alpha-D-glucosamine 1-phosphate(2-) | intracellular | 5.4.2.3 | AGM1 | -
MNXR55540_i: UTP:alpha-D-galactose-1-phosphate uridylyltransferase | H(+) + diphosphate(3-) + UDP-alpha-D-galactose ⇌ H(+) + UTP (3-) + alpha-D-galactose 1-phosphate(2-) | intracellular | 2.7.7.10 | GAL7 | -
MNXR32659_i: ATP:D-galactose 1-phosphotransferase | H(+) + alpha-D-galactose 1-phosphate(2-) + ADP ⇌ ATP + D-galactopyranose | intracellular | 2.7.1.6 | GAL1 | -
MNXR542_i: N-Acetyl-D-glucosamine-6-phosphate amidohydrolase | H2O + N-acetyl-D-glucosamine 6-phosphate ⇌ acetate + 2-ammonio-2-deoxy-D-glucopyranose 6-phosphate(1-) | intracellular | 3.5.1.25 | DAC1 or GNA1 | -
MNXR35708_i: Chitin amidohydrolase | H2O + chitin ⇌ acetate + chitosan | intracellular | 3.5.1.41 | CDA2 | -
MNXR37162_i: L-glutamine:D-fructose-6-phosphate isomerase (deaminating) | L-glutamine zwitterion + beta-D-fructofuranose 6-phosphate(2-) ⇌ 2-ammonio-2-deoxy-D-glucopyranose 6-phosphate(1-) + L-glutamate | intracellular | 2.6.1.16 | GFA1 or NAG1 | -
MNXR37125_i: D-glucosamine-6-phosphate aminohydrolase (ketol isomerizing) | H2O + 2-ammonio-2-deoxy-D-glucopyranose 6-phosphate(1-) ⇌ NH4(+) + beta-D-fructofuranose 6-phosphate(2-) | intracellular | 3.5.99.6 | NAG1 or GFA1 | -
MNXR35757_i: alpha-D-Glucose 6-phosphate ketol-isomerase | beta-D-fructofuranose 6-phosphate(2-) ⇌ alpha-D-glucose 6-phosphate(2-) | intracellular | 5.3.1.9 | PGI1 | -
MNXR14890_i: ATP:alpha-D-glucose 6-phosphotransferase | H(+) + alpha-D-glucose 6-phosphate(2-) + ADP ⇌ ATP + alpha-D-glucose | intracellular | 2.7.1.1, 2.7.1.2 | HXK2 or GLK1 or GLK4 or HXK1 | -
MNXR14977_i: Polyphosphate:D-glucose 6-phosphotransferase | an oligophosphate + alpha-D-glucose ⇌ an oligophosphate + alpha-D-glucose 6-phosphate(2-) | intracellular | 2.7.1.63 | HXK2 or GLK1 or GLK4 or HXK1 | -
MNXR35952_i: ATP:D-fructose 6-phosphotransferase | H(+) + ADP + beta-D-fructofuranose 6-phosphate(2-) ⇌ beta-D-fructofuranose + ATP | intracellular | 2.7.1.1, 2.7.1.4 | HXK2 or GLK1 or GLK4 or HXK1 | -
MNXR35641_i: D-mannose-6-phosphate aldose-ketose-isomerase | beta-D-fructofuranose 6-phosphate(2-) ⇌ D-mannopyranose 6-phosphate(2-) | intracellular | 5.3.1.8 | PMI1 | -
MNXR2949_i: ATP:D-mannose 6-phosphotransferase | H(+) + D-mannopyranose 6-phosphate(2-) + ADP ⇌ D-mannopyranose + ATP | intracellular | 2.7.1.1, 2.7.1.7 | HXK2 or GLK1 or GLK4 or HXK1 | -
MNXR15097_i: Protein-N(pai)-phosphohistidine:sugar N(pai)-phosphotransferase | 2 H(+) + D-mannopyranose 6-phosphate(2-) + Protein histidine ⇌ D-mannopyranose + Protein N(pi)-phospho-L-histidine | intracellular | 2.7.1.69 | HXK2 or GLK1 or GLK4 or HXK1 | -
MNXR4351_i: D-mannose 6-phosphate 1,6-phosphomutase | alpha-D-mannose 1-phosphate(2-) ⇌ D-mannopyranose 6-phosphate(2-) | intracellular | 5.4.2.8 | PMM1 | -
MNXR375_i: acetyl-CoA:D-glucosamine-6-phosphate N-acetyltransferase | H(+) + CoA + N-acetyl-D-glucosamine 6-phosphate ⇌ acetyl-CoA(4-) + 2-ammonio-2-deoxy-D-glucopyranose 6-phosphate(1-) | intracellular | 2.3.1.4 | GNA1 or DAC1 | -
MNXR2948_i: ATP:D-glucosamine 6-phosphotransferase | H(+) + 2-ammonio-2-deoxy-D-glucopyranose 6-phosphate(1-) + ADP ⇌ ATP + 2-ammonio-2-deoxy-D-glucopyranose | intracellular | 2.7.1.1, 2.7.1.59, 2.7.1.8 | HXK2 or GLK1 or GLK4 or HXK1 | -
MNXR14528_i: NADH:ferricytochrome-b5 oxidoreductase | 2 ferrocytochrome b5 + NAD(+) ⇌ NADH(2-) + 2 ferricytochrome b5 | intracellular | 1.6.2.2 | CD36_34525 or CBR1 or MCR1 | -
MNXR5635_i: chitobiose N-acetylglucosaminohydrolase | N,N'-diacetylchitobiose + H2O ⇌ 2 N-acetyl-D-glucosamine | intracellular | 3.2.1.52 | NGS1 or HEX1 | -
MNXR35573_i: D-Mannitol:NAD+ 2-oxidoreductase | H2O + chitin ⇌ N-acetyl-D-glucosamine + chitin | intracellular | 3.2.1.14 | CHT4 or CHT1 or CHT3 or CHT2 | -
MNXR35709_i: [1,4-(N-Acetyl-beta-D-glucosaminyl)]n glycanohydrolase | H2O + chitin ⇌ N-acetyl-D-glucosaminide + chitin | intracellular | 3.2.1.14 | CHT4 or CHT1 or CHT3 or CHT2 | -
MNXR59356_i: UDP-N-acetyl-D-glucosamine:chitin 4-beta-N-acetylglucosaminyl-transferase | UDP + chitin ⇌ UDP-N-acetyl-alpha-D-glucosamine(2-) + chitin | intracellular | 2.4.1.16 | CHS3 or CHS2 or CHS1 or CHS8 | -
MNXR3412_i: GTP:alpha-D-mannose-1-phosphate guanylyltransferase | H(+) + GTP + alpha-D-mannose 1-phosphate(2-) ⇌ diphosphate(3-) + GDP-alpha-D-mannose | intracellular | 2.7.7.13 | PSA2 or SRB1 | -
MNXR55693_i: GDP:D-mannose-1-phosphate guanylyltransferase | H(+) + GDP-alpha-D-mannose + phosphate ⇌ H(+) + GDP(2-) + alpha-D-mannose 1-phosphate(2-) | intracellular | 2.7.7.22 | PSA2 or SRB1 | -

Genes: PGI1, PGM2, CD36_87400, HXK2, GLK1, GLK4, HXK1, UGP1, PMI1, PMM1, PSA2, SRB1, GAL10, GAL7, GAL1, GFA1, NAG1, AGM1, UAP1, DAC1, GNA1, CD36_34525, CBR1, MCR1, NGS1, HEX1, CHT4, CHT1, CHT3, CHT2, CDA2, CHS3, CHS2, CHS1, CHS8